# Borreliella andersonii 21038

Carbohydrate-active enzymes of this genome, by CAZy family (locus or protein name [GenBank protein]).
Taxonomy ID: 42109
Lineage: cellular organisms; Bacteria; Pseudomonadati; Spirochaetota; Spirochaetia; Spirochaetales; Borreliaceae; Borreliella
Glycoside Hydrolases (GH) in 7 proteins; GlycosylTransferases (GT) in 7 proteins; Carbohydrate Esterases (CE) in 1 proteins; Carbohydrate-Binding Modules (CBM) in 3 proteins

GH3
  QIA45_00010 [WNY65500.1]
  QIA45_03105 [WNY66048.1]
GH23
  QIA45_01280 [WNY66271.1]
GH63
  QIA45_01860 [WNY65839.1]
GH77
  QIA45_00800 (MalQ) [WNY65642.1]
GH170
  QIA45_04305 [WNY66316.1]
GHnc
  QIA45_02625 [WNY65966.1]
GT2
  QIA45_02845 [WNY66006.1]
GT4
  QIA45_02240 [WNY65901.1]
GT28
  QIA45_03860 (MurG) [WNY66183.1]
GT51
  QIA45_03685 [WNY66152.1]
GT119
  QIA45_03620 (RodA) [WNY66139.1]
  QIA45_01495 (FtsW) [WNY66273.1]
GTnc
  QIA45_03345 [WNY66090.1]
CE9
  QIA45_00725 (NagA) [WNY65629.1]
CBM50
  QIA45_03835 [WNY66178.1]
CBM50+CBM50
  QIA45_01295 [WNY65731.1]
CBM50+CBM50+CBM50+CBM50+CBM50
  QIA45_03135 [WNY66053.1]